Organism: Actinidia chinensis
Source: MapMan bin assignment (PLAZA 5.0)

Component SGF11 (3):
Actinidia02782 Actinidia23218 Actinidia32626

Component UBP22 (2):
Actinidia23117, Actinidia14138

Component SUS1/ENY2 (3):
Actinidia05921, Actinidia30652, Actinidia36201

MapMan bin: RNA biosynthesis > RNA polymerase II-dependent transcription > transcription co-activation > SAGA complex > DUB histone deubiquitinating module
Identifier: 15.3.4.3.2
Parent bin: RNA biosynthesis > RNA polymerase II-dependent transcription > transcription co-activation > SAGA complex
Child terms with annotated genes: RNA biosynthesis > RNA polymerase II-dependent transcription > transcription co-activation > SAGA complex > DUB histone deubiquitinating module > component SGF11 (3); RNA biosynthesis > RNA polymerase II-dependent transcription > transcription co-activation > SAGA complex > DUB histone deubiquitinating module > component UBP22 (2); RNA biosynthesis > RNA polymerase II-dependent transcription > transcription co-activation > SAGA complex > DUB histone deubiquitinating module > component SUS1/ENY2 (3)
